Pyridoxal 5'-phosphate salvage in Streptomyces sviceus ATCC 29083

Class: Cofactor metabolism. Proteins placed by automatic annotation (unreviewed entries).

Sub-pathway: pyridoxal 5'-phosphate from pyridoxine 5'-phosphate
Step 1 of 1: pyridoxal 5'-phosphate synthase (EC 1.4.3.5). Genes: pdxH (SSEG_00199, B5HLB4)
  pyridoxine 5'-phosphate + O2 = pyridoxal 5'-phosphate + H2O2 [RHEA:15149]
  pyridoxamine 5'-phosphate + O2 + H2O = pyridoxal 5'-phosphate + H2O2 + NH4(+) [RHEA:15817]
